1,6-anhydro-N-acetylmuramate degradation in Rhodovastum atsumiense

Class: Amino-sugar metabolism. Proteins placed by automatic annotation (unreviewed entries).

Member: anhydro-N-acetylmuramic acid kinase (EC 2.7.1.170). Genes: anmK (F1189_16975, A0A5M6IRN8)
  1,6-anhydro-N-acetyl-beta-muramate + ATP + H2O = N-acetyl-D-muramate 6-phosphate + ADP + H(+) [RHEA:24952]
Member: N-acetylmuramic acid 6-phosphate etherase (EC 4.2.1.126). Genes: murQ (F1189_28620, A0A5M6IJX6)
  N-acetyl-D-muramate 6-phosphate + H2O = N-acetyl-D-glucosamine 6-phosphate + (R)-lactate [RHEA:26410]
